A KEGG organism pathway
Organism: Meyerozyma guilliermondii (Eukaryotes > Fungi > Ascomycetes > Pichiomycetes)
Genes are placed on KEGG's reference pathway by orthology. The organism may not use every step.

Reaction sequence 1 (genes listed for only part of it):
Step 1: Glycine + NAD+ => ADP-5-ethyl-4-methylthiazole-2-carboxylate. NAD+ + Glycine + [Protein]-L-cysteine <=> ADP-5-ethyl-4-methylthiazole-2-carboxylate + Nicotinamide + [Protein]-dehydroalanine + 3 H2O (R10685, EC 2.4.2.60). Catalysed by cysteine-dependent adenosine diphosphate thiazole synthase: PGUG_04211.
Step 2: ADP-5-ethyl-4-methylthiazole-2-carboxylate => 2-(2-Carboxy-4-methylthiazol-5-yl)ethyl phosphate. Reaction R10711. No gene is listed for this step.
Step 3: New starting compound: Pyridoxal phosphate => 4-Amino-2-methyl-5-(phosphooxymethyl)pyrimidine. Pyridoxal phosphate + L-Histidine <=> 4-Amino-2-methyl-5-(phosphooxymethyl)pyrimidine (R10686). Catalysed by pyrimidine precursor biosynthesis enzyme: PGUG_02619.
Step 4: 4-Amino-2-methyl-5-(phosphooxymethyl)pyrimidine => 4-Amino-5-hydroxymethyl-2-methylpyrimidine diphosphate. ATP + 4-Amino-2-methyl-5-(phosphooxymethyl)pyrimidine <=> ADP + 4-Amino-5-hydroxymethyl-2-methylpyrimidine diphosphate (R04509, EC 2.7.4.7). Catalysed by hydroxymethylpyrimidine/phosphomethylpyrimidine kinase / thiaminase: PGUG_05036.
Step 5: 4-Amino-5-hydroxymethyl-2-methylpyrimidine diphosphate + 2-(2-Carboxy-4-methylthiazol-5-yl)ethyl phosphate => Thiamin monophosphate. 4-Amino-5-hydroxymethyl-2-methylpyrimidine diphosphate + 2-(2-Carboxy-4-methylthiazol-5-yl)ethyl phosphate <=> Thiamin monophosphate + Diphosphate + CO2 (R10712, EC 2.5.1.3). Catalysed by thiamine-phosphate diphosphorylase / hydroxyethylthiazole kinase: PGUG_04644.
Step 6: Thiamin monophosphate => Thiamine. Thiamin monophosphate + H2O <=> Thiamine + Orthophosphate (R02135, EC 3.1.3.1, 3.1.3.2). Catalysed by alkaline phosphatase: PGUG_02362; acid phosphatase: PGUG_01443; low molecular weight phosphotyrosine protein phosphatase: PGUG_01285.
Step 7: Thiamine => Thiamin diphosphate. ATP + Thiamine <=> AMP + Thiamin diphosphate (R00619, EC 2.7.6.2). Catalysed by thiamine pyrophosphokinase: PGUG_02670.

Further reactions:
- 5-(2-Hydroxyethyl)-4-methylthiazole => 4-Methyl-5-(2-phosphooxyethyl)thiazole. ATP + 5-(2-Hydroxyethyl)-4-methylthiazole <=> ADP + 4-Methyl-5-(2-phosphooxyethyl)thiazole (R04448, EC 2.7.1.50). Catalysed by thiamine-phosphate diphosphorylase / hydroxyethylthiazole kinase: PGUG_04644.
- 4-Amino-5-hydroxymethyl-2-methylpyrimidine => 4-Amino-2-methyl-5-(phosphooxymethyl)pyrimidine. ATP + 4-Amino-5-hydroxymethyl-2-methylpyrimidine <=> ADP + 4-Amino-2-methyl-5-(phosphooxymethyl)pyrimidine (R03471, EC 2.7.1.49). Catalysed by hydroxymethylpyrimidine/phosphomethylpyrimidine kinase / thiaminase: PGUG_05036.
- 4-Amino-5-hydroxymethyl-2-methylpyrimidine diphosphate + 4-Methyl-5-(2-phosphooxyethyl)thiazole => Thiamin monophosphate. 4-Amino-5-hydroxymethyl-2-methylpyrimidine diphosphate + 4-Methyl-5-(2-phosphooxyethyl)thiazole <=> Diphosphate + Thiamin monophosphate (R03223, EC 2.5.1.3). Catalysed by thiamine-phosphate diphosphorylase / hydroxyethylthiazole kinase: PGUG_04644.
- Thiamin diphosphate => Thiamin triphosphate. Thiamin diphosphate + ADP <=> Thiamin triphosphate + AMP (R11319, EC 2.7.4.3). Catalysed by adenylate kinase: PGUG_00877.
- Thiamine => 4-Amino-5-hydroxymethyl-2-methylpyrimidine + 5-(2-Hydroxyethyl)-4-methylthiazole. Thiamine + H2O <=> 4-Amino-5-hydroxymethyl-2-methylpyrimidine + 5-(2-Hydroxyethyl)-4-methylthiazole + H+ (R02133, EC 3.5.99.2). Catalysed by hydroxymethylpyrimidine/phosphomethylpyrimidine kinase / thiaminase: PGUG_05036.
- 4-Amino-5-aminomethyl-2-methylpyrimidine => 4-Amino-5-hydroxymethyl-2-methylpyrimidine. 4-Amino-5-aminomethyl-2-methylpyrimidine + H2O <=> 4-Amino-5-hydroxymethyl-2-methylpyrimidine + Ammonia (R09993, EC 3.5.99.2). Catalysed by hydroxymethylpyrimidine/phosphomethylpyrimidine kinase / thiaminase: PGUG_05036.
- [Enzyme]-cysteine + L-Cysteine => [Enzyme]-S-sulfanylcysteine. [Enzyme]-cysteine + L-Cysteine <=> [Enzyme]-S-sulfanylcysteine + L-Alanine (R07460, EC 2.8.1.7). Catalysed by cysteine desulfurase: PGUG_04277.

Name of this pathway: Thiamine metabolism - Meyerozyma guilliermondii
KEGG pathway pgu00730
Class: Metabolism > Metabolism of cofactors and vitamins

Modules complete in this genome:
- Thiamine biosynthesis, pyridoxal-5P => TMP/thiamine/TPP (M00898)
